16bestgem Nannochloropsis gaditana: Ac/N-end rule pathway
Organism: Microchloropsis gaditana
21 reactions and 17 genes.

1. RXN-17850
   an N-terminal-L-methionyl-L-asparaginyl-[protein] + acetyl-CoA => an N-terminal-Nα-acetyl-L-methionyl-L-asparaginyl-[protein] + CoA + H+  (cytosol)
   Genes: Naga_100011g91

2. RXN-17851
   an N-terminal-L-methionyl-L-glutaminyl-[protein] + acetyl-CoA => an N-terminal Nα-acetyl-L-methionyl-L-glutaminyl-[protein] + CoA + H+  (cytosol)
   Genes: Naga_100011g91

3. RXN-17852
   an N-terminal-L-methionyl-L-aspartyl-[protein] + acetyl-CoA => an N-terminal-Nα-acetyl-L-methionyl-L-aspartyl-[protein] + CoA + H+  (cytosol)
   Genes: Naga_100011g91

4. RXN-17853
   an N-terminal-L-methionyl-L-glutamyl-[protein] + acetyl-CoA => an N-terminal Nα-acetyl-L-methionyl-L-glutamyl-[protein] + CoA + H+  (cytosol)
   Genes: Naga_100011g91

5. RXN-17854
   acetyl-CoA + an N-terminal-L-methionyl-L-leucyl-[protein] => H+ + an N-terminal Nα-acetyl-L-methionyl-L-leucyl-[protein] + CoA  (cytosol)
   Genes: (Naga_100126g8) or (Naga_100015g22) or (Naga_100050g40) or (Naga_100115g20) or (Naga_100011g91) or (Naga_100001g191) or (Naga_100030g10)

6. RXN-17855
   acetyl-CoA + an N-terminal-L-methionyl-L-isoleucyl-[protein] => an N-terminal Nα-acetyl-L-methionyl-L-isoleucyl-[protein] + CoA + H+  (cytosol)
   Genes: (Naga_100050g40) or (Naga_100015g22) or (Naga_100115g20) or (Naga_100011g91) or (Naga_100001g191)

7. RXN-17856
   acetyl-CoA + an N-terminal-L-methionyl-L-phenylalanyl-[protein] => an N-terminal Nα-acetyl-L-methionyl-L-phenylalanyl-[protein] + CoA + H+  (cytosol)
   Genes: (Naga_100050g40) or (Naga_100015g22) or (Naga_100126g8) or (Naga_100030g10) or (Naga_100115g20) or (Naga_100011g91) or (Naga_100001g191)

8. RXN-17857
   acetyl-CoA + an N-terminal-L-methionyl-L-tryptophyl-[protein] => an N-terminal Nα-acetyl-L-methionyl-L-tryptophyl-[protein] + CoA + H+  (cytosol)
   Genes: (Naga_100050g40) or (Naga_100015g22) or (Naga_100115g20) or (Naga_100011g91) or (Naga_100001g191)

9. RXN-17858
   acetyl-CoA + an N-terminal-L-methionyl-L-tyrosyl-[protein] => an N-terminal Nα-acetyl-L-methionyl-L-tyrosyl-[protein] + CoA + H+  (cytosol)
   Genes: (Naga_100015g22) or (Naga_100126g8) or (Naga_100050g40) or (Naga_100030g10) or (Naga_100115g20) or (Naga_100011g91) or (Naga_100001g191)

10. methionine aminopeptidase (RXN-17873)
   an N-terminal-L-methionyl-L-alanyl-[protein] + H2O => an N-terminal L-alanyl-[protein] + L-methionine  (cytosol)
   Genes: (Naga_100004g92) or (Naga_100013g54) or (Naga_100084g2) or (Naga_100119g4) or (Naga_100054g21) or (Naga_100057g17) or (Naga_100036g40) or (Naga_100001g110) or (Naga_100836g2) or (Naga_100608g2)

11. RXN-17860
   acetyl-CoA + an N-terminal L-alanyl-[protein] => CoA + H+ + an N-terminal N-acetyl-L-alanyl-[protein]  (cytosol)
   Genes: (Naga_100050g40 and Naga_100001g191) or (Naga_100001g191) or (Naga_100050g40)

12. methionine aminopeptidase (RXN-17874)
   an N-terminal-L-methionyl-L-cysteinyl-[protein] + H2O => an N-terminal L-cysteinyl-[protein] + L-methionine  (cytosol)
   Genes: (Naga_100084g2) or (Naga_100001g110) or (Naga_100119g4) or (Naga_100013g54) or (Naga_100036g40) or (Naga_100057g17) or (Naga_100004g92) or (Naga_100054g21) or (Naga_100608g2) or (Naga_100836g2)

13. RXN-17861
   acetyl-CoA + an N-terminal L-cysteinyl-[protein] => an N-terminal Nα-acetyl-L-cysteinyl-[protein] + CoA + H+  (cytosol)
   Genes: (Naga_100050g40 and Naga_100001g191) or (Naga_100001g191) or (Naga_100050g40)

14. methionine aminopeptidase (RXN-17875)
   an N-terminal-L-methionyl-glycyl-[protein] + H2O => an N-terminal glycyl-[protein] + L-methionine  (cytosol)
   Genes: (Naga_100057g17) or (Naga_100119g4) or (Naga_100004g92) or (Naga_100001g110) or (Naga_100013g54) or (Naga_100054g21) or (Naga_100084g2) or (Naga_100036g40) or (Naga_100608g2) or (Naga_100836g2)

15. RXN-17862
   acetyl-CoA + an N-terminal glycyl-[protein] => an N-terminal Nα-acetyl-glycyl-[protein] + CoA + H+  (cytosol)
   Genes: (Naga_100050g40 and Naga_100001g191) or (Naga_100001g191) or (Naga_100050g40)

16. methionine aminopeptidase (RXN-17876)
   an N-terminal-L-methionyl-L-seryl-[protein] + H2O => an N-terminal L-seryl-[protein] + L-methionine  (cytosol)
   Genes: (Naga_100004g92) or (Naga_100036g40) or (Naga_100084g2) or (Naga_100057g17) or (Naga_100119g4) or (Naga_100001g110) or (Naga_100013g54) or (Naga_100054g21) or (Naga_100608g2) or (Naga_100836g2)

17. RXN-17863
   acetyl-CoA + an N-terminal L-seryl-[protein] => an N-terminal Nα-acetyl-L-seryl-[protein] + CoA + H+  (cytosol)
   Genes: (Naga_100050g40 and Naga_100001g191) or (Naga_100001g191) or (Naga_100050g40)

18. methionine aminopeptidase (RXN-17877)
   an N-terminal-L-methionyl-L-threonyl-[protein] + H2O => an N-terminal L-threonyl-[protein] + L-methionine  (cytosol)
   Genes: (Naga_100057g17) or (Naga_100119g4) or (Naga_100004g92) or (Naga_100001g110) or (Naga_100013g54) or (Naga_100054g21) or (Naga_100084g2) or (Naga_100036g40) or (Naga_100608g2) or (Naga_100836g2)

19. RXN-17864
   acetyl-CoA + an N-terminal L-threonyl-[protein] => an N-terminal Nα-acetyl-L-threonyl-[protein] + CoA + H+  (cytosol)
   Genes: (Naga_100050g40 and Naga_100001g191) or (Naga_100050g40) or (Naga_100001g191)

20. methionine aminopeptidase (RXN-17878)
   an N-terminal-L-methionyl-L-valyl-[protein] + H2O => an N-terminal L-valyl-[protein] + L-methionine  (cytosol)
   Genes: (Naga_100013g54) or (Naga_100004g92) or (Naga_100054g21) or (Naga_100119g4) or (Naga_100084g2) or (Naga_100001g110) or (Naga_100057g17) or (Naga_100036g40) or (Naga_100608g2) or (Naga_100836g2)

21. RXN-17859
   acetyl-CoA + an N-terminal L-valyl-[protein] => an N-terminal Nα-acetyl-L-valyl-[protein] + CoA + H+  (cytosol)
   Genes: (Naga_100050g40) or (Naga_100001g191) or (Naga_100050g40 and Naga_100001g191)